# Glycolysis / Gluconeogenesis - Gimesia benthica
KEGG pathway gim00010
Organism: Gimesia benthica (Prokaryotes > Bacteria > Planctomycetota > Gimesia)
The steps and any description are KEGG's general ones. This genome's genes are matched to them by orthology.
Class: Metabolism > Carbohydrate metabolism

[Glycolysis (Embden-Meyerhof pathway), glucose => pyruvate (module M00001, complete in this genome)]
1) alpha-D-Glucose => alpha-D-Glucose 6-phosphate. ATP + alpha-D-Glucose <=> ADP + alpha-D-Glucose 6-phosphate (R01786, EC 2.7.1.2). Catalysed by glucokinase: F1728_16360, F1728_21025.
2) alpha-D-Glucose 6-phosphate <=> D-Fructose 6-phosphate (R13199, EC 5.3.1.9). Catalysed by glucose-6-phosphate isomerase: F1728_12505.
3) D-Fructose 6-phosphate => D-Fructose 1,6-bisphosphate. ATP + D-Fructose 6-phosphate <=> ADP + D-Fructose 1,6-bisphosphate (R00756, EC 2.7.1.11). Catalysed by ATP-dependent phosphofructokinase / diphosphate-dependent phosphofructokinase: F1728_02870, F1728_12380, F1728_30825.
4) D-Fructose 1,6-bisphosphate <=> Glycerone phosphate + D-Glyceraldehyde 3-phosphate (R01068, EC 4.1.2.13). Catalysed by fructose-bisphosphate aldolase, class I: F1728_23590; fructose-bisphosphate aldolase, class II: fbaA (F1728_09525); fructose-bisphosphate aldolase, class I: F1728_15280.
5) Glycerone phosphate <=> D-Glyceraldehyde 3-phosphate. D-Glyceraldehyde 3-phosphate <=> Glycerone phosphate (R01015, EC 5.3.1.1). Catalysed by triosephosphate isomerase (TIM): F1728_03920.
6) D-Glyceraldehyde 3-phosphate <=> 3-Phospho-D-glyceroyl phosphate. D-Glyceraldehyde 3-phosphate + Orthophosphate + NAD+ <=> 3-Phospho-D-glyceroyl phosphate + NADH + H+ (R01061, EC 1.2.1.12). Catalysed by glyceraldehyde 3-phosphate dehydrogenase (phosphorylating): gap (F1728_01885).
7) 3-Phospho-D-glyceroyl phosphate <=> 3-Phospho-D-glycerate. ATP + 3-Phospho-D-glycerate <=> ADP + 3-Phospho-D-glyceroyl phosphate (R01512, EC 2.7.2.3). Catalysed by phosphoglycerate kinase: F1728_11695.
8) 3-Phospho-D-glycerate <=> 2-Phospho-D-glycerate. 2-Phospho-D-glycerate <=> 3-Phospho-D-glycerate (R01518, EC 5.4.2.12). Catalysed by 2,3-bisphosphoglycerate-independent phosphoglycerate mutase: F1728_20670, F1728_14415.
9) 2-Phospho-D-glycerate <=> Phosphoenolpyruvate. 2-Phospho-D-glycerate <=> Phosphoenolpyruvate + H2O (R00658, EC 4.2.1.11). Catalysed by enolase 1/2/3: F1728_14755, F1728_29145.
10) Phosphoenolpyruvate => Pyruvate. ATP + Pyruvate <=> ADP + Phosphoenolpyruvate (R00200, EC 2.7.1.40). Catalysed by pyruvate kinase: pyk (F1728_14655).

[Pyruvate oxidation, pyruvate => acetyl-CoA (module M00307, complete in this genome)]
1) Pyruvate + Thiamin diphosphate => 2-(alpha-Hydroxyethyl)thiamine diphosphate. Pyruvate + Thiamin diphosphate <=> 2-(alpha-Hydroxyethyl)thiamine diphosphate + CO2 (R00014, EC 1.2.4.1, 4.1.1.1). Catalysed by pyruvate dehydrogenase E1 component: aceE (F1728_28320); pyruvate decarboxylase: F1728_18575.
2) 2-(alpha-Hydroxyethyl)thiamine diphosphate + Enzyme N6-(lipoyl)lysine <=> [Dihydrolipoyllysine-residue acetyltransferase] S-acetyldihydrolipoyllysine + Thiamin diphosphate (R03270, EC 1.2.4.1). Catalysed by pyruvate dehydrogenase E1 component: aceE.
3) [Dihydrolipoyllysine-residue acetyltransferase] S-acetyldihydrolipoyllysine <=> Acetyl-CoA + Enzyme N6-(dihydrolipoyl)lysine. Acetyl-CoA + Enzyme N6-(dihydrolipoyl)lysine <=> CoA + [Dihydrolipoyllysine-residue acetyltransferase] S-acetyldihydrolipoyllysine (R02569, EC 2.3.1.12). Catalysed by pyruvate dehydrogenase E2 component (dihydrolipoyllysine-residue acetyltransferase): F1728_28315.
  Alternative to steps 1-3: Pyruvate => Acetyl-CoA. Pyruvate + CoA + NAD+ <=> Acetyl-CoA + CO2 + NADH + H+ (R00209, EC 1.2.1.104). Catalysed by pyruvate dehydrogenase E1 component: aceE; dihydrolipoyl dehydrogenase: lpdA (F1728_22600), lpdA (F1728_28310); pyruvate dehydrogenase E2 component (dihydrolipoyllysine-residue acetyltransferase): F1728_28315. Alternatively: 2 Reduced ferredoxin + Acetyl-CoA + CO2 + 2 H+ <=> 2 Oxidized ferredoxin + Pyruvate + CoA (R01196, EC 1.2.7.11). Catalysed by 2-oxoglutarate/2-oxoacid ferredoxin oxidoreductase subunit alpha: F1728_17620; 2-oxoglutarate/2-oxoacid ferredoxin oxidoreductase subunit beta: F1728_17625.
4) Enzyme N6-(dihydrolipoyl)lysine <=> Enzyme N6-(lipoyl)lysine. Enzyme N6-(dihydrolipoyl)lysine + NAD+ <=> Enzyme N6-(lipoyl)lysine + NADH + H+ (R07618, EC 1.8.1.4). Catalysed by dihydrolipoyl dehydrogenase: lpdA.

[Further reactions]
  Oxaloacetate => Phosphoenolpyruvate. ATP + Oxaloacetate <=> ADP + Phosphoenolpyruvate + CO2 (R00341, EC 4.1.1.49). Catalysed by phosphoenolpyruvate carboxykinase (ATP): pckA (F1728_04050).
  alpha-D-Glucose <=> beta-D-Glucose (R01602, EC 5.1.3.3). Catalysed by aldose 1-epimerase: F1728_09750, F1728_12700.
  beta-D-Glucose => beta-D-Glucose 6-phosphate. ATP + beta-D-Glucose <=> ADP + beta-D-Glucose 6-phosphate (R01600, EC 2.7.1.2). Catalysed by glucokinase: F1728_16360, F1728_21025.
  alpha-D-Glucose 6-phosphate <=> beta-D-Glucose 6-phosphate (R02739, EC 5.3.1.9). Catalysed by glucose-6-phosphate isomerase: F1728_12505.
  alpha-D-Glucose 6-phosphate <=> beta-D-Fructose 6-phosphate (R02740, EC 5.3.1.9). Catalysed by glucose-6-phosphate isomerase: F1728_12505.
  D-Fructose 6-phosphate <=> D-Fructose 1,6-bisphosphate. Diphosphate + D-Fructose 6-phosphate <=> Orthophosphate + D-Fructose 1,6-bisphosphate (R00764, EC 2.7.1.90). Catalysed by ATP-dependent phosphofructokinase / diphosphate-dependent phosphofructokinase: F1728_02870, F1728_12380, F1728_30825.
  Pyruvate <=> Phosphoenolpyruvate. ATP + Pyruvate + H2O <=> AMP + Phosphoenolpyruvate + Orthophosphate (R00199, EC 2.7.9.2). Catalysed by pyruvate, water dikinase: ppsA (F1728_26665), F1728_02530.
  Pyruvate <=> Phosphoenolpyruvate. ATP + Pyruvate + Orthophosphate <=> AMP + Phosphoenolpyruvate + Diphosphate (R00206, EC 2.7.9.1). Catalysed by pyruvate, orthophosphate dikinase: F1728_08975.
  Acetate => Acetyl-CoA. ATP + Acetate + CoA <=> AMP + Diphosphate + Acetyl-CoA (R00235, EC 6.2.1.1). Catalysed by acetyl-CoA synthetase: F1728_28125, acs (F1728_13310).
  2-(alpha-Hydroxyethyl)thiamine diphosphate => Acetaldehyde. Acetaldehyde + Thiamin diphosphate <=> 2-(alpha-Hydroxyethyl)thiamine diphosphate (R00755, EC 4.1.1.1). Catalysed by pyruvate decarboxylase: F1728_18575.
  Acetaldehyde <=> Acetate. Acetaldehyde + NAD+ + H2O <=> Acetate + NADH + H+ (R00710, EC 1.2.1.3). Catalysed by aldehyde dehydrogenase (NAD+): F1728_26480, F1728_30185.
  (S)-Lactate <=> Pyruvate. (S)-Lactate + NAD+ <=> Pyruvate + NADH + H+ (R00703, EC 1.1.1.27). Catalysed by L-lactate dehydrogenase: F1728_18250.
  D-Glucose 1-phosphate => alpha-D-Glucose. D-Glucose 1-phosphate + H2O <=> alpha-D-Glucose + Orthophosphate (R00947, EC 3.1.3.10). Catalysed by glucose-1-phosphatase: F1728_03020.
  D-Glucose 1-phosphate <=> alpha-D-Glucose 6-phosphate (R00959, EC 5.4.2.2). Catalysed by phosphoglucomutase: F1728_10320.

[Modules complete in this genome]
  Glycolysis, core module involving three-carbon compounds (M00002)
  Glycolysis (Embden-Meyerhof pathway), glucose => pyruvate (M00001)
  Pyruvate oxidation, pyruvate => acetyl-CoA (M00307)
